A KEGG organism pathway
Organism: Qipengyuania profunda (Prokaryotes > Bacteria > Alphaproteobacteria > Qipengyuania)
Projected from a reference pathway through KEGG orthologs, so not all of it need apply to this organism.
Only part of this genome's gene assignments is listed here.

Interactions and regulation (reference wiring, genes placed by orthology)
- Key: -> activation, -| inhibition, => induced expression, =| repressed expression, --- binding, -+- dissociation, ..> indirect effect, -/- lost interaction, ... state change.
- SD421_13695 [ptsH] -> SD421_13690 [manXa] (phosphorylation)
- SD421_13690 [manXa] is linked to D-Mannose 6-phosphate (relation type not given)
- D-Mannose is linked to SD421_13690 [manXa] (relation type not given)

Genes
- SD421_13695: HPr family phosphocarrier protein [K02784]
- SD421_13690: mannose PTS system EIIA component [K02793; EC 2.7.1.191]
- ptsP (SD421_14800): phosphotransferase system, enzyme I, PtsP [K08484; EC 2.7.3.9]

This pathway is Phosphotransferase system (PTS) - Qipengyuania profunda.
KEGG pathway qpr02060
Class: Environmental Information Processing > Membrane transport

The phosphoenolpyruvate (PEP)-dependent phosphotransferase system (PTS) is a major mechanism used by bacteria for uptake of carbohydrates, particularly hexoses, hexitols, and disaccharides, where the source of energy is from PEP. The PTS consists of two general components, enzyme I (EI) and histidine phosphocarrier protein (HPr), and of membrane-bound sugar specific permeases (enzymes II). Each enzyme II (EII) complex consists of one or two hydrophobic integral membrane domains (domains C and D) and two hydrophilic domains (domains A and B). EII complexes may exist as distinct proteins or as a single multidomain protein. The PTS catalyzes the uptake of carbohydrates and their conversion into their respective phosphoesters during transport. There are four successive phosphoryl transfers in the PTS. Initial autophosphorylation of EI, using PEP as a substrate, is followed by transfer of the phosphoryl group from EI to HPr. EIIA catalyzes the self-phosphoryl transfer from HPr after which the phosphoryl group is transferred to histidine or cysteine residues of EIIB. The sugar is transported through the membrane-bound EIIC and is phosphorylated by the appropriate sugar-specific EIIB.
